CTP biosynthesis via de novo pathway in Eubacterium pyruvativorans

Class: Pyrimidine metabolism. Proteins placed by automatic annotation (unreviewed entries).

Sub-pathway: UDP from UMP (UMPK route)
Step 1 of 1: UMP kinase (EC 2.7.4.22). Genes: pyrH (SAMN05216508_12112, A0A1I7HPE6)
  UMP + ATP = UDP + ADP [RHEA:24400]

Sub-pathway: CTP from UDP
Step 2 of 2: CTP synthase (glutamine hydrolyzing) (EC 6.3.4.2). Genes: pyrG (SAMN05216508_10814, A0A1I7GN05)
  UTP + L-glutamine + ATP + H2O = CTP + L-glutamate + ADP + phosphate + 2 H(+) [RHEA:26426]
  UTP + NH4(+) + ATP = CTP + ADP + phosphate + 2 H(+) [RHEA:16597]
  L-glutamine + H2O = L-glutamate + NH4(+) [RHEA:15889]
